Pathway: Phenylalanine, tyrosine and tryptophan biosynthesis - Terribacillus sp. DMT04
KEGG pathway taid00400
Organism: Terribacillus sp. DMT04 (Prokaryotes > Bacteria > Bacilli > Terribacillus)
Projected from a reference pathway through KEGG orthologs, so not all of it need apply to this organism.
Class: Metabolism > Amino acid metabolism

Shikimate pathway, phosphoenolpyruvate + erythrose-4P => chorismate (module M00022, complete in this genome)
1. Phosphoenolpyruvate + D-Erythrose 4-phosphate => 2-Dehydro-3-deoxy-D-arabino-heptonate 7-phosphate. Phosphoenolpyruvate + D-Erythrose 4-phosphate + H2O <=> 2-Dehydro-3-deoxy-D-arabino-heptonate 7-phosphate + Orthophosphate (R01826, EC 2.5.1.54). Catalysed by 3-deoxy-7-phosphoheptulonate synthase / chorismate mutase: KS242_11925, KS242_14615.
2. 2-Dehydro-3-deoxy-D-arabino-heptonate 7-phosphate => 3-Dehydroquinate. 2-Dehydro-3-deoxy-D-arabino-heptonate 7-phosphate <=> 3-Dehydroquinate + Orthophosphate (R03083, EC 4.2.3.4). Catalysed by 3-dehydroquinate synthase: aroB (KS242_09485).
3. 3-Dehydroquinate <=> 3-Dehydroshikimate. 3-Dehydroquinate <=> 3-Dehydroshikimate + H2O (R03084, EC 4.2.1.10). Catalysed by 3-dehydroquinate dehydratase II: aroQ (KS242_10160).
4. 3-Dehydroshikimate <=> Shikimate. Shikimate + NADP+ <=> 3-Dehydroshikimate + NADPH + H+ (R02413, EC 1.1.1.25). Catalysed by shikimate dehydrogenase: aroE (KS242_10685).
5. Shikimate => Shikimate 3-phosphate. ATP + Shikimate <=> ADP + Shikimate 3-phosphate (R02412, EC 2.7.1.71). Catalysed by shikimate kinase: KS242_02220.
6. Shikimate 3-phosphate <=> 5-O-(1-Carboxyvinyl)-3-phosphoshikimate. Phosphoenolpyruvate + Shikimate 3-phosphate <=> Orthophosphate + 5-O-(1-Carboxyvinyl)-3-phosphoshikimate (R03460, EC 2.5.1.19). Catalysed by 3-phosphoshikimate 1-carboxyvinyltransferase: aroA (KS242_09465).
7. 5-O-(1-Carboxyvinyl)-3-phosphoshikimate => Chorismate. 5-O-(1-Carboxyvinyl)-3-phosphoshikimate <=> Chorismate + Orthophosphate (R01714, EC 4.2.3.5). Catalysed by chorismate synthase: aroC (KS242_09490).

Tryptophan biosynthesis, chorismate => tryptophan (module M00023, complete in this genome)
1. Chorismate => Anthranilate. Chorismate + Ammonia <=> Anthranilate + Pyruvate + H2O (R00985, EC 4.1.3.27). Catalysed by anthranilate synthase component I: trpE (KS242_14850); anthranilate synthase component II: KS242_14845. Alternatively: Chorismate + L-Glutamine <=> Anthranilate + Pyruvate + L-Glutamate (R00986, EC 4.1.3.27). Catalysed by anthranilate synthase component I: trpE; anthranilate synthase component II: KS242_14845.
2. Anthranilate <=> N-(5-Phospho-D-ribosyl)anthranilate. N-(5-Phospho-D-ribosyl)anthranilate + Diphosphate <=> Anthranilate + 5-Phospho-alpha-D-ribose 1-diphosphate (R01073, EC 2.4.2.18). Catalysed by anthranilate phosphoribosyltransferase: trpD (KS242_14840).
3. N-(5-Phospho-D-ribosyl)anthranilate <=> 1-(2-Carboxyphenylamino)-1-deoxy-D-ribulose 5-phosphate (R03509, EC 5.3.1.24). Catalysed by phosphoribosylanthranilate isomerase: KS242_14830.
4. 1-(2-Carboxyphenylamino)-1-deoxy-D-ribulose 5-phosphate <=> Indoleglycerol phosphate. 1-(2-Carboxyphenylamino)-1-deoxy-D-ribulose 5-phosphate <=> Indoleglycerol phosphate + CO2 + H2O (R03508, EC 4.1.1.48). Catalysed by indole-3-glycerol phosphate synthase: trpC (KS242_14835).
5. Indoleglycerol phosphate <=> L-Tryptophan. L-Serine + Indoleglycerol phosphate <=> L-Tryptophan + D-Glyceraldehyde 3-phosphate + H2O (R02722, EC 4.2.1.20). Catalysed by tryptophan synthase alpha chain: trpA (KS242_14820); tryptophan synthase beta chain: trpB (KS242_14825).

Phenylalanine biosynthesis, chorismate => phenylpyruvate => phenylalanine (module M00024, partly present)
1. Chorismate <=> Prephenate (R01715, EC 5.4.99.5). Catalysed by chorismate mutase: aroH (KS242_09480); chorismate mutase: KS242_10965; 3-deoxy-7-phosphoheptulonate synthase / chorismate mutase: KS242_11925, KS242_14615.
2. Prephenate => Phenylpyruvate. Prephenate <=> Phenylpyruvate + H2O + CO2 (R01373, EC 4.2.1.51). Catalysed by prephenate dehydratase: pheA (KS242_10960).
3. Phenylpyruvate <=> L-Phenylalanine. L-Phenylalanine + 2-Oxoglutarate <=> Phenylpyruvate + L-Glutamate (R00694, EC 2.6.1.9). Catalysed by histidinol-phosphate aminotransferase: hisC (KS242_09475).

Tyrosine biosynthesis, chorismate => HPP => tyrosine (module M00025, partly present)
1. Chorismate <=> Prephenate. Reaction R01715 (aroH, KS242_10965, KS242_11925, KS242_14615), as in step 1 of module M00024.
2. Prephenate <=> 3-(4-Hydroxyphenyl)pyruvate. Prephenate + NAD+ <=> 3-(4-Hydroxyphenyl)pyruvate + CO2 + NADH + H+ (R01728, EC 1.3.1.12). Catalysed by prephenate dehydrogenase: KS242_09470.
3. 3-(4-Hydroxyphenyl)pyruvate <=> L-Tyrosine. L-Tyrosine + 2-Oxoglutarate <=> 3-(4-Hydroxyphenyl)pyruvate + L-Glutamate (R00734, EC 2.6.1.9). Catalysed by histidinol-phosphate aminotransferase: hisC.

Further reactions
L-Arogenate => L-Phenylalanine. L-Arogenate <=> L-Phenylalanine + H2O + CO2 (R00691, EC 4.2.1.51). Catalysed by prephenate dehydratase: pheA.
Indoleglycerol phosphate <=> Indole. Indoleglycerol phosphate <=> Indole + D-Glyceraldehyde 3-phosphate (R02340, EC 4.2.1.20). Catalysed by tryptophan synthase alpha chain: trpA; tryptophan synthase beta chain: trpB.
Indole => L-Tryptophan. L-Serine + Indole <=> L-Tryptophan + H2O (R00674, EC 4.2.1.20). Catalysed by tryptophan synthase alpha chain: trpA; tryptophan synthase beta chain: trpB.

Modules complete in this genome
Shikimate pathway, phosphoenolpyruvate + erythrose-4P => chorismate (M00022)
Tryptophan biosynthesis, chorismate => tryptophan (M00023)
